AGORA2 Corynebacterium matruchotii ATCC 33806: Purine synthesis
Organism: Corynebacterium matruchotii ATCC 33806
12 reactions and 13 genes.

reaction | equation | compartment | EC | gene rule | PMID
ADSL1r: adenylsuccinate lyase | N6-(1,2-Dicarboxyethyl)-AMP <=> AMP + Fumarate | cytosol | 4.3.2.2 | CORMATOL_RS09195 | -
ADSL2r: adenylosuccinate lyase | (S)-2-[5-Amino-1-(5-phospho-D-ribosyl)imidazole-4-carboxamido]succinate <=> 5-Amino-1-(5-Phospho-D-ribosyl)imidazole-4-carboxamide + Fumarate | cytosol | 4.3.2.2 | CORMATOL_RS09195 | -
AICART: Phosphoribosylaminoimidazolecarboxamide Formyltransferase | 10-Formyltetrahydrofolate + 5-Amino-1-(5-Phospho-D-ribosyl)imidazole-4-carboxamide <=> 5-Formamido-1-(5-phospho-D-ribosyl)imidazole-4-carboxamide + 5,6,7,8-Tetrahydrofolate | cytosol | 2.1.2.3 | CORMATOL_RS12960 and CORMATOL_RS12960 | -
IMPC: IMP Cyclohydrolase | H2O + IMP <=> 5-Formamido-1-(5-phospho-D-ribosyl)imidazole-4-carboxamide | cytosol | 2.1.2.3, 3.5.4.10 | CORMATOL_RS12960 and CORMATOL_RS12960 | -
GLUPRT: Glutamine Phosphoribosyldiphosphate Amidotransferase | L-glutamine + H2O + 5-Phospho-alpha-D-ribose 1-diphosphate => L-glutamate + Diphosphate + 5-Phospho-beta-D-ribosylamine | cytosol | 2.4.2.14 | CORMATOL_RS09240 | -
PRAGS: phosphoribosylglycinamide synthetase | ATP + Glycine + 5-Phospho-beta-D-ribosylamine => ADP + N1-(5-Phospho-D-ribosyl)glycinamide + H+ + phosphate | cytosol | 6.3.4.13 | CORMATOL_RS09170 | -
GARFTi: phosphoribosylglycinamide formyltransferase, irreversible | 10-Formyltetrahydrofolate + N1-(5-Phospho-D-ribosyl)glycinamide => N2-Formyl-N1-(5-phospho-D-ribosyl)glycinamide + H+ + 5,6,7,8-Tetrahydrofolate | cytosol | 2.1.2.2 | CORMATOL_RS12965 | -
PRFGS: Phosphoribosylformylglycinamidine Synthase | ATP + N2-Formyl-N1-(5-phospho-D-ribosyl)glycinamide + L-glutamine + H2O => ADP + 2-(Formamido)-N1-(5-phospho-D-ribosyl)acetamidine + L-glutamate + H+ + phosphate | cytosol | 6.3.5.3 | CORMATOL_RS09220 and CORMATOL_RS09215 and CORMATOL_RS09225 | -
PRAIS: phosphoribosylaminoimidazole synthase | ATP + 2-(Formamido)-N1-(5-phospho-D-ribosyl)acetamidine => ADP + 5-amino-1-(5-phospho-D-ribosyl)imidazole + 2 H+ + phosphate | cytosol | 6.3.3.1 | CORMATOL_RS09245 | -
AIRC4: Phosphoribosylaminoimidazole carboxylase | 5-amino-1-(5-phospho-D-ribosyl)imidazole + ATP + Bicarbonate => 5-amino-1-(5-phospho-D-ribosyl)imidazole-4-carboxylate + ADP + H+ + phosphate | cytosol | 4.1.1.21 | CORMATOL_RS02595 and CORMATOL_RS02600 | -
PRASCSi: phosphoribosylaminoimidazolesuccinocarboxamide synthase | 5-amino-1-(5-phospho-D-ribosyl)imidazole-4-carboxylate + L-aspartate + ATP => (S)-2-[5-Amino-1-(5-phospho-D-ribosyl)imidazole-4-carboxamido]succinate + ADP + H+ + phosphate | cytosol | 6.3.2.6 | CORMATOL_RS09200 | -
GART: GAR transformylase-T | ATP + Formate + N1-(5-Phospho-D-ribosyl)glycinamide => ADP + N2-Formyl-N1-(5-phospho-D-ribosyl)glycinamide + H+ + phosphate | cytosol | 2.1.2.- | CORMATOL_RS10855 | -